One subsystem of Gut microbiome atlas model msp_0407, a genome-scale metabolic model of unclassified Gemmiger (metagenomic species pangenome msp_0407): 41 reactions.
The model file names no subsystems; reactions are grouped by the subsystem or pathway that their identifiers have in BiGG, VMH, KEGG or MetaCyc, so a group may be only a fragment of its pathway.

1. 5-Aminolevulinate hydro-lyase(adding 5-aminolevulinate and, EC 4.2.1.24
   2 5-Aminolevulinate → 2 H2O + H+ + Porphobilinogen  (cytosol)

2. Porphobilinogen ammonia-lyase (polymerizing), EC 2.5.1.61, 4.3.1.8
   H2O + 4 Porphobilinogen → 4 NH3 + Hydroxymethylbilane  (cytosol)

3. Hydroxymethylbilane hydro-lyase(cyclizing), EC 4.2.1.75
   Hydroxymethylbilane ⇌ H2O + UroporphyrinogenIII  (cytosol)

4. Uroporphyrinogen-III carboxy-lyase, EC 4.1.1.37
   4 H+ + UroporphyrinogenIII ⇌ 4 CO2 + CoproporphyrinogenIII  (cytosol)

5. Coproporphyrinogen:oxygen oxidoreductase(decarboxylating), EC 1.3.3.3
   O2 + 2 H+ + CoproporphyrinogenIII → 2 H2O + 2 CO2 + ProtoporphyrinogenIX  (cytosol)

6. coproporphyrinogen-III:S-adenosyl-L-methionine, EC 1.3.99.22
   2 S-Adenosyl-L-methionine + CoproporphyrinogenIII ⇌ 2 CO2 + 2 L-Methionine + ProtoporphyrinogenIX + 2 5'-Deoxyadenosine  (cytosol)

7. (S)-4-Amino-5-oxopentanoate 4,5-aminomutase, EC 5.4.3.8
   5-Aminolevulinate ⇌ L-Glutamate1-semialdehyde  (cytosol)

8. L-glutamate-semialdehyde: NADP+, EC 1.2.1.70
   NADPH + H+ + L-Glutamyl-tRNA-Glu ⇌ NADP + L-Glutamate1-semialdehyde + tRNA-Glu  (cytosol)

9. L-Glutamate:tRNA(Glu) ligase (AMP-forming), EC 6.1.1.17, 6.1.1.24
   ATP + L-Glutamate + H+ + tRNA-Glu → PPi + AMP + L-Glutamyl-tRNA-Glu  (cytosol)

10. S-Adenosyl-L-methionine:uroporphyrin-III C-methyltransferase, EC 4.99.1.4
   2 H+ + Siroheme → Sirohydrochlorin + Fe2+  (cytosol)

11. S-Adenosyl-L-methionine:uroporphyrin-III C-methyltransferase, EC 1.3.1.76, 2.1.1.107
   NADH + H+ + Sirohydrochlorin → NAD + Precorrin 2  (cytosol)

12. S-Adenosyl-L-methionine:precorrin-4 C20-methyltransferase, EC 2.1.1.130
   S-Adenosyl-L-methionine + H+ + Precorrin 2 ⇌ S-Adenosyl-homocysteine + Precorrin 3A  (cytosol)

13. S-Adenosyl-L-methionine:1-precorrin-6Y C5,15-methyltransferase, EC 2.1.1.132
   2 S-Adenosyl-L-methionine + Precorrin 6B ⇌ CO2 + 2 S-Adenosyl-homocysteine + 2 H+ + Precorrin 8  (cytosol)

14. S-Adenosyl-L-methionine:precorrin-3B C17-methyltransferase, EC 2.1.1.131
   S-Adenosyl-L-methionine + Precorrin 3B ⇌ S-Adenosyl-homocysteine + 2 H+ + Precorrin 4  (cytosol)

15. S-adenosyl-L-methionine:precorrin-4 C11 methyltransferase, EC 2.1.1.133
   S-Adenosyl-L-methionine + Precorrin 4 ⇌ S-Adenosyl-homocysteine + H+ + Precorrin 5  (cytosol)

16. precorrin-3B C17-methyltransferase, EC 2.1.1.131
   S-Adenosyl-L-methionine + Cobalt-precorrin 3 ⇌ S-Adenosyl-homocysteine + H+ + Cobalt-precorrin 4  (cytosol)

17. cobalt-precorrin-4 methyltransferase, EC 2.1.1.133
   S-Adenosyl-L-methionine + Cobalt-precorrin 4 ⇌ S-Adenosyl-homocysteine + Cobalt-precorrin 5  (cytosol)

18. rxn07587, EC 2.1.1.195
   S-Adenosyl-homocysteine + H+ + Cobalt-precorrin 6 → S-Adenosyl-L-methionine + Cobalt-precorrin 5B  (cytosol)

19. S-adenosyl-L-methionine:cobalt-factor-II C20-methyltransferase, EC 2.1.1.151
   S-Adenosyl-L-methionine + Cobalt-precorrin 2 ⇌ S-Adenosyl-homocysteine + Cobalt-factor III  (cytosol)

20. rxn07586, EC 3.7.1.12
   H+ + Acetaldehyde + Cobalt-precorrin 5B → H2O + Cobalt-precorrin 5  (cytosol)

21. Precorrin 8X 11,12-methylmutase, EC 5.4.1.2
   H+ + Precorrin 8 ⇌ Hydrogenobyrinate  (cytosol)

22. rxn06887, EC 6.3.5.9
   2 H2O + 2 ATP + 2 L-Glutamine + Hydrogenobyrinate ⇌ 2 ADP + 2 Phosphate + 2 L-Glutamate + 2 H+ + Hydrogenobyrinate diamide  (cytosol)

23. adenosylcobyric acid synthase (glutamine-hydrolysing), EC 6.3.5.10
   4 H2O + 4 ATP + 4 L-Glutamine + Adenosyl cobyrinate diamide ⇌ 4 ADP + 4 Phosphate + 4 L-Glutamate + 4 H+ + Adenosylcobyric acid  (cytosol)

24. rxn06979, EC 6.3.1.-
   2 H2O + 2 ATP + 2 L-Glutamine + Cobyrinate ⇌ 2 ADP + 2 Phosphate + 2 L-Glutamate + 2 H+ + Cob(II)yrinate diamide  (cytosol)

25. adenosylcobyric acid:(R)-1-aminopropan-2-yl phosphate ligase, EC 6.3.1.10
   ATP + (R)-1-Aminopropan-2-yl phosphate + Adenosylcobyric acid ⇌ ADP + Phosphate + 2 H+ + Adenosyl cobinamide phosphate  (cytosol)

26. Adenosyl cobinamide kinase, EC 2.7.1.156
   ADP + H+ + Adenosyl cobinamide phosphate → ATP + Adenosyl cobinamide  (cytosol)

27. ATP:cobinamide Cobeta-adenosyltransferase, EC 2.5.1.17
   Triphosphate + Adenosyl cobinamide → ATP + Cobinamide  (cytosol)

28. adenosylcobyric acid:(R)-1-aminopropan-2-ol ligase (ADP-forming), EC 6.3.1.10
   ADP + Phosphate + H+ + Adenosyl cobinamide → ATP + 1-Aminopropan-2-ol + Adenosylcobyric acid  (cytosol)

29. Adenosyl cobinamide phosphate guanyltransferase, EC 2.7.7.62
   GTP + H+ + Adenosyl cobinamide phosphate ⇌ PPi + Adenosylcobinamide-GDP  (cytosol)

30. Adenosylcobalamin 5'-phosphate synthase, EC 2.7.8.26
   alpha-Ribazole + Adenosylcobinamide-GDP ⇌ GMP + Calomide  (cytosol)

31. cob(I)alamin adenosyltransferase, EC 2.5.1.17
   ATP + Cbl ⇌ Calomide + Triphosphate  (cytosol)

32. ATP:cob(I)yrinic acid-a,c-diamide Cobeta-adenosyltransferase, EC 2.5.1.17
   Triphosphate + Adenosyl cobyrinate diamide → ATP + Cob(I)yrinate diamide  (cytosol)

33. rxn04413, EC 2.7.1.156
   GDP + H+ + Adenosyl cobinamide phosphate → GTP + Adenosyl cobinamide  (cytosol)

34. Nicotinate-nucleotide:dimethylbenzimidazole, EC 2.4.2.21
   Nicotinate ribonucleotide + Dimethylbenzimidazole ⇌ H+ + Niacin + alpha-Ribazole 5'-phosphate  (cytosol)

35. alpha-ribazole 5-phosphate phosphatase, EC 3.1.3.73
   H2O + alpha-Ribazole 5'-phosphate → Phosphate + H+ + alpha-Ribazole  (cytosol)

36. Uroporphyrinogen I carboxy-lyase, EC 4.1.1.37
   4 H+ + UroporphyrinogenI ⇌ 4 CO2 + CoproporphyrinogenI  (cytosol)

37. precorrin-6Y:NADP+ oxidoreductase, EC 1.3.1.54
   NADP + Precorrin 6B ⇌ NADPH + H+ + Precorrin 6A  (cytosol)

38. sirohydrochlorin cobalt-lyase, EC 4.99.1.3
   Cobalt-precorrin 2 → 2 H+ + Co2+ + Sirohydrochlorin  (cytosol)

39. precorrin-6A reductase, EC 1.3.1.54
   NADPH + H+ + Cobalt-precorrin 6 ⇌ NADP + Cobalt-precorrin 6B  (cytosol)

40. precorrin-8X methylmutase, EC 5.4.1.2
   Cobalt-precorrin 8 ⇌ Cobyrinate  (cytosol)

41. L-threonine-O-3-phosphate carboxy-lyase, EC 4.1.1.81
   H+ + L-Threonine phosphate → CO2 + (R)-1-Aminopropan-2-yl phosphate  (cytosol)

Subsystem: Porphyrin and chlorophyll metabolism